Cellular respiration > oxidative phosphorylation > cytochrome c > CCM cytochrome c maturation system (system I) > apocytochrome-heme assembly complex > component CcmH
Marchantia polymorpha, MapMan bin assignment (MapMan store resource 538)

Identifier: 2.4.4.2.3.3
Parent bin: Cellular respiration > oxidative phosphorylation > cytochrome c > CCM cytochrome c maturation system (system I) > apocytochrome-heme assembly complex

Genes assigned to this bin (1):
- mapoly0033s0089
